UMP biosynthesis via salvage pathway in Pontimicrobium aquaticum

Class: Pyrimidine metabolism. Proteins placed by automatic annotation (unreviewed entries).

Sub-pathway: UMP from uridine
Step 1 of 1: uridine/cytidine kinase (EC 2.7.1.48). Genes: E5167_06165 (A0A4U0EWM3)
  uridine + ATP = UMP + ADP + H(+) [RHEA:16825]
  cytidine + ATP = CMP + ADP + H(+) [RHEA:24674]
